S-adenosyl-L-methionine biosynthesis in Pseudooceanicola nitratireducens

Class: Amino-acid biosynthesis. Proteins placed by automatic annotation (unreviewed entries).

Sub-pathway: S-adenosyl-L-methionine from L-methionine
Step 1 of 1: methionine adenosyltransferase (EC 2.5.1.6). Genes: metK (SAMN05421762_3078, A0A1I1NVE0)
  L-methionine + ATP + H2O = S-adenosyl-L-methionine + phosphate + diphosphate [RHEA:21080]
